AGORA2 Leptotrichia buccalis C 1013 b: Fructose and mannose metabolism
Organism: Leptotrichia buccalis C 1013 b
10 reactions and 8 genes.
Reactions are grouped by the subsystem they have in other AGORA2 strains.

reaction | equation | compartment | EC | gene rule | PMID
FBA2: D-Fructose 1-Phosphate D-Glyceraldehyde-3-Phosphate-Lyase | D-Fructose 1-phosphate ⇌ Dihydroxyacetone phosphate + D-Glyceraldehyde | cytoplasm | 4.1.2.13 | g.1972.peg.1211 | -
FK: Fucokinase | ATP + L-fucose → ADP + L-Fucose 1-phosphate + proton | cytoplasm | 2.7.1.52 | g.1972.peg.1195 | -
HEX4: Hexokinase (D-Mannose:ATP) | ATP + D-Mannose → ADP + proton + D-Mannose 6-phosphate | cytoplasm | 2.7.1.1, 2.7.1.7 | - | -
MAN6PI: Mannose-6-Phosphate Isomerase | D-Mannose 6-phosphate ⇌ D-Fructose 6-phosphate | cytoplasm | 5.3.1.8 | g.1972.peg.1830 | -
PMANM: Phosphomannomutase | D-Mannose 1-phosphate ⇌ D-Mannose 6-phosphate | cytoplasm | 5.4.2.8 | g.1972.peg.1900 | -
MAN1PT: mannose-1-phosphate guanylyltransferase | GTP + proton + D-Mannose 1-phosphate → GDP-alpha-D-mannose(2-) + Diphosphate | cytoplasm | 2.7.7.13 | g.1972.peg.1239 or g.1972.peg.1239 | -
MANA4: Alpha-galactosidase (EC 3.2.1.22) | Water + mannotriose (beta-1,4) ⇌ D-Galactose + Melibiose | cytoplasm | 3.2.1.22 | g.1972.peg.920 | -
TURAN_DEG: D-Turanose degradation | Water + D-Turanose → D-Fructose + D-glucose | cytoplasm | - | - | -
HEX7: Hexokinase (D-Fructose:ATP) | ATP + D-Fructose → ADP + D-Fructose 6-phosphate + proton | cytoplasm | 2.7.1.1, 2.7.1.4 | g.1972.peg.1039 | -
XYLI2: xylose isomerase | D-glucose ⇌ D-Fructose | cytoplasm | 5.3.1.5 | g.1972.peg.1651 | -

Genes: g.1972.peg.1211, g.1972.peg.1195, g.1972.peg.1039, g.1972.peg.1239, g.1972.peg.1830, g.1972.peg.920, g.1972.peg.1900, g.1972.peg.1651